Polypeptide chain elongation in Oleomonas cavernae

Class: Protein biosynthesis. Proteins placed by automatic annotation (unreviewed entries).

Other members. Genes: efp (D3874_01630, A0A418WTG5)
